Protein lipoylation via exogenous pathway in Panthera tigris altaica

Class: Protein modification. Proteins placed by automatic annotation (unreviewed entries).

Sub-pathway: protein N(6)-(lipoyl)lysine from lipoate
Step 2 of 2: lipoyl amidotransferase (EC 2.3.1.200). Genes: LIPT1 (W6FF69)
  N(6)-[(R)-lipoyl]-L-lysyl-[glycine-cleavage complex H protein] + L-lysyl-[lipoyl-carrier protein] = L-lysyl-[glycine-cleavage complex H protein] + N(6)-[(R)-lipoyl]-L-lysyl-[lipoyl-carrier protein] [RHEA:16413]
  (R)-lipoyl-5'-AMP + L-lysyl-[lipoyl-carrier protein] = N(6)-[(R)-lipoyl]-L-lysyl-[lipoyl-carrier protein] + AMP + 2 H(+) [RHEA:20473]
